Organism: Rattus norvegicus (translated from human by orthology)
Modification: phosphorylation
Evidence: text mining, prediction, high-throughput screens or automatic expansion of pathway diagrams; not curated as such by hand; the effect may be indirect

Proteins and sites reported downstream:
1. Src: Tyr419 [REACH; PMID 31641103]

Upstream protein: Ephb4